Purine nucleoside salvage in Dictyoglomus thermophilum H-6-12

Class: Purine metabolism. Proteins placed by automatic annotation (unreviewed entries).

Member: purine-nucleoside phosphorylase (EC 2.4.2.1). Genes: mtaP (DICTH_0779, B5YDN7)
  a purine D-ribonucleoside + phosphate = a purine nucleobase + alpha-D-ribose 1-phosphate [RHEA:19805]
